AMP biosynthesis via salvage pathway in Pseudozyma hubeiensis SY62

Class: Purine metabolism. Proteins placed by automatic annotation (unreviewed entries).

Sub-pathway: AMP from adenine
Step 1 of 1: adenine phosphoribosyltransferase (EC 2.4.2.7). Genes: PHSY_002417 (R9P141)
  AMP + diphosphate = 5-phospho-alpha-D-ribose 1-diphosphate + adenine [RHEA:16609]

Sub-pathway: AMP from adenosine
Step 1 of 1: adenosine kinase (EC 2.7.1.20). Genes: PHSY_007177 (R9PN65)
  adenosine + ATP = AMP + ADP + H(+) [RHEA:20824]
